Lipid metabolism > sphingolipid biosynthesis > ceramide glucosyltransferase (GCS)
Setaria italica, MapMan bin assignment (PLAZA 5.0)

Identifier: 5.4.12
Parent bin: Lipid metabolism > sphingolipid biosynthesis

Genes assigned to this bin (1):
- Seita.5G420000
